UMP biosynthesis via salvage pathway in Solanum tuberosum

Class: Pyrimidine metabolism. Proteins placed by automatic annotation (unreviewed entries).

Sub-pathway: UMP from uridine
Step 1 of 1: uridine/cytidine kinase (EC 2.7.1.48). Genes: LOC102604082 (M1B530), LOC102601516 (M1CGV9)
  cytidine + ATP = CMP + ADP + H(+) [RHEA:24674]
  uridine + ATP = UMP + ADP + H(+) [RHEA:16825]

Not placed at a step:
Other members. Genes: PGSC0003DMG400006962 (M1A9R0), LOC102604082 (M1B529), M1HEU7
